N(7)-methylguanine-tRNA biosynthesis in Burkholderia multivorans ATCC 17616

Class: tRNA modification. Proteins placed by automatic annotation (unreviewed entries).

Member: tRNA (guanine(46)-N(7))-methyltransferase (EC 2.1.1.33). Genes: trmB (BMULJ_00763, A0A0H3KHI1)
  guanosine(46) in tRNA + S-adenosyl-L-methionine = N(7)-methylguanosine(46) in tRNA + S-adenosyl-L-homocysteine [RHEA:42708]
